Organism: Solanum tuberosum
Source: MapMan bin assignment (PLAZA 5.0)

Component (1):
- PGSC0003DMG400010428

Component (1):
- LOC102591334 (tRNA (guanine-N(7)-)-methyltransferase non-catalytic subunit wdr4)

MapMan bin: RNA processing > RNA modification > tRNA methylation > TRM8-TRM82 tRNA guanosine-methyltransferase complex
Identifier: 16.5.7.3
Parent bin: RNA processing > RNA modification > tRNA methylation
Child terms with annotated genes: RNA processing > RNA modification > tRNA methylation > TRM8-TRM82 tRNA guanosine-methyltransferase complex > component TRM8 (1); RNA processing > RNA modification > tRNA methylation > TRM8-TRM82 tRNA guanosine-methyltransferase complex > component TRM82 (1)
